Vitamin B12 metabolism in Eubacterium rectale ATCC 33656
Subsystem of AGORA2 Eubacterium rectale ATCC 33656, a genome-scale metabolic model of Eubacterium rectale ATCC 33656, version 2.01. It holds 34 reactions and 24 genes.

1. Cobinamide adenyltransferase, EC 2.5.1.17
   ATP + Cobinamide + H+ <=> Adenosyl cobinamide + triphosphate(5-)  (cytosol)
   Genes: 515619.16.peg.2312
   MetaNetX MNXR81868

2. Adenosyl cobinamide kinase, EC 2.7.1.156
   Adenosyl cobinamide + ATP => Adenosyl cobinamide phosphate + ADP + H+  (cytosol)
   Genes: 515619.16.peg.1758
   MetaNetX MNXR81559

3. Adenosyl cobinamide phosphate guanyltransferase, EC 2.7.1.156
   Adenosyl cobinamide phosphate + GTP + H+ => Adenosine-GDP-cobinamide + Diphosphate  (cytosol)
   Genes: 515619.6.1667_35.peg
   MetaNetX MNXR356

4. Adenosylcobalamin 5-phosphate synthase, EC 3.1.3.73
   Adenosine-GDP-cobinamide + N1-(alpha-D-ribosyl)-5,6-dimethylbenzimidazole => Adenosylcobalamin + GMP + H+  (cytosol)
   Genes: 515619.6.1666_37.peg
   MetaNetX MNXR81563

5. cob(I)alamin adenosyltransferase, EC 2.5.1.17
   ATP + Cob(I)alamin + H+ <=> Adenosylcobalamin + triphosphate(5-)  (cytosol)
   Genes: 515619.16.peg.2312
   MetaNetX MNXR81874

6. Adenosyl cobinamide kinase (GTP), EC 2.7.1.156
   Adenosyl cobinamide + GTP => Adenosyl cobinamide phosphate + GDP + H+  (cytosol)
   Genes: 515619.16.peg.1758
   MetaNetX MNXR85460

7. precorrin-3B C17-methyltransferase, EC 2.1.1.131
   S-Adenosyl-L-methionine + cobalt-precorrin 3 => S-Adenosyl-L-homocysteine + cobalt-precorrin 4  (cytosol)
   Genes: 515619.6.1658_9.peg
   MetaNetX MNXR68567

8. precorrin-5 C1-methyltransferase, EC 2.1.1.-
   S-Adenosyl-L-methionine + cobalt-precorrin 5 + H2O => Acetaldehyde + S-Adenosyl-L-homocysteine + cobalt-precorrin 6 + H+  (cytosol)
   Genes: 515619.16.peg.1749
   MetaNetX MNXR68569

9. precorrin-6A reductase, EC 1.3.1.54
   cobalt-precorrin 6 + H+ + NADPH => cobalt-dihydro-precorrin 6 + NADP+  (cytosol)
   Genes: 515619.6.1656_15_21_17.peg
   MetaNetX MNXR82030

10. precorrin-6Y C5,15-methyltransferase (decarboxylating), EC 2.1.1.132
   2 S-Adenosyl-L-methionine + cobalt-dihydro-precorrin 6 => 2 S-Adenosyl-L-homocysteine + CO2 + cobalt-precorrin 8 + H+  (cytosol)
   Genes: 515619.6.1656_15_21_17.peg
   MetaNetX MNXR71639

11. precorrin-8X methylmutase, EC 5.4.1.2
   cobalt-precorrin 8 <=> Cobyrinate  (cytosol)
   Genes: 515619.6.1661_24.peg
   MetaNetX MNXR82041

12. Cob(II)yrinate a,c-diamide synthase (glutamine-hydrolysing), EC 6.3.1.-
   2 ATP + Cobyrinate + 2 L-glutamine + H2O => 2 ADP + Cob(II)yrinate a,c diamide + 2 L-glutamate + H+ + Diphosphate  (cytosol)
   Genes: 515619.6.1655_27.peg
   MetaNetX MNXR82083

13. cob(II)yrinic acid a,c-diamide reductase, EC 1.16.8.1
   2 Cob(II)yrinate a,c diamide + NADH => 2 Cob(I)yrinate a,c diamide + H+ + NAD+  (cytosol)
   Genes: 515619.16.peg.1326
   MetaNetX MNXR71302

14. cob(I)yrinic acid a,c-diamide adenosyltransferase, EC 2.5.1.17
   ATP + Cob(I)yrinate a,c diamide + H+ => Adenosyl cobyrinate diamide + triphosphate(5-)  (cytosol)
   Genes: 515619.6.2203_31.peg
   MetaNetX MNXR82082

15. adenosylcobyric acid synthase (glutamine-hydrolysing), EC 6.3.5.10
   Adenosyl cobyrinate diamide + 4 ATP + 4 L-glutamine + 4 H2O => adenosyl-cobyric acid + 4 ADP + 4 L-glutamate + 4 H+ + 4 phosphate  (cytosol)
   Genes: 515619.6.1669.peg
   MetaNetX MNXR81554

16. adenosylcobinamide-phosphate synthase, EC 6.3.1.10
   adenosyl-cobyric acid + 1-Aminopropan-2-ol + ATP => Adenosyl cobinamide + ADP + H+ + phosphate  (cytosol)
   Genes: 515619.6.1667_35.peg
   MetaNetX MNXR81553

17. adenosylcobinamide-phosphate synthase, EC 6.3.1.10
   adenosyl-cobyric acid + D-1-Aminopropan-2-ol O-phosphate + ATP => Adenosyl cobinamide phosphate + ADP + H+ + phosphate  (cytosol)
   Genes: 515619.6.1663.peg
   MetaNetX MNXR469

18. Precorrin-5 C1-methyltransferase, step 2
   S-Adenosyl-L-methionine + Cobalt-precorrin-5b => S-Adenosyl-L-homocysteine + cobalt-precorrin 6  (cytosol)
   Genes: 515619.6.1660_13.peg
   MetaNetX MNXR71638

19. Oxygen Independent coproporphyrinogen-III oxidase, EC 1.3.99.22
   2 S-Adenosyl-L-methionine + Coproporphyrinogen III => 2 CO2 + 2 5-Deoxyadenosine + 2 L-methionine + Protoporphyrinogen IX  (cytosol)
   MetaNetX MNXR1273

20. protoporphyrinogen oxidase (anaerobic), EC 1.3.3.4
   3 Fumarate + Protoporphyrinogen IX => Protoporphyrin + 3 Succinate  (cytosol)
   MetaNetX MNXR69778

21. precorrin-3B C17-methyltransferase, EC 2.1.1.131
   S-Adenosyl-L-methionine + Precorrin 3B => S-Adenosyl-L-homocysteine + 3 H+ + Precorrin 4  (cytosol)
   Genes: 515619.6.1658_9.peg
   MetaNetX MNXR4114

22. precorrin-4 C11-methyltransferase, EC 2.1.1.133
   S-Adenosyl-L-methionine + Precorrin 4 => S-Adenosyl-L-homocysteine + H+ + Precorrin 5  (cytosol)
   Genes: 515619.6.1659.peg
   MetaNetX MNXR4113

23. precorrin-6A reductase, EC 1.3.1.54
   H+ + NADPH + Precorrin 6A => NADP+ + Precorrin 6B  (cytosol)
   Genes: 515619.6.1656_15_21_17.peg
   MetaNetX MNXR83575

24. precorrin-6Y C5,15-methyltransferase (decarboxylating), EC 2.1.1.132
   2 S-Adenosyl-L-methionine + Precorrin 6B => 2 S-Adenosyl-L-homocysteine + CO2 + 2 H+ + Precorrin 8  (cytosol)
   Genes: 515619.6.1656_15_21_17.peg
   MetaNetX MNXR82040

25. precorrin-8X methylmutase, EC 5.4.1.2
   H+ + Precorrin 8 => Hydrogenobyrinate  (cytosol)
   Genes: 515619.6.1661_24.peg
   MetaNetX MNXR83577

26. Hydrogenobyrinate  <=> Hydrogenobyrinate a,c diamide, EC 6.3.5.9, 6.3.5.11
   2 ATP + 2 L-glutamine + H2O + Hydrogenobyrinate => 2 ADP + 2 L-glutamate + H+ + Hydrogenobyrinate a,c diamide + Diphosphate  (cytosol)
   Genes: 515619.6.1655_27.peg
   MetaNetX MNXR69835

27. alpha-ribazole 5-phosphate phosphatase, EC 3.1.3.-
   N1-(5-Phospho-alpha-D-ribosyl)-5,6-dimethylbenzimidazole + H2O => phosphate + N1-(alpha-D-ribosyl)-5,6-dimethylbenzimidazole  (cytosol)
   Genes: 515619.16.peg.1755
   MetaNetX MNXR4671

28. threonine-phosphate decarboxylase, EC 4.1.1.81
   H+ + L-Threonine O-3-phosphate => D-1-Aminopropan-2-ol O-phosphate + CO2  (cytosol)
   Genes: 515619.6.1662.peg
   MetaNetX MNXR5061

29. uroporphyrinogen methyltransferase, EC 2.1.1.107
   2 S-Adenosyl-L-methionine + Uroporphyrinogen III => 2 S-Adenosyl-L-homocysteine + dihydrosirohydrochlorin + H+  (cytosol)
   Genes: 515619.16.peg.812 or 515619.16.peg.814
   MetaNetX MNXR5286

30. precorrin-2 C20-methyltransferase, EC 2.1.1.130
   S-Adenosyl-L-methionine + dihydrosirohydrochlorin => S-Adenosyl-L-homocysteine + H+ + Precorrin 3 A  (cytosol)
   Genes: 515619.6.962.peg
   MetaNetX MNXR4115

31. sirohydrochlorin cobaltochelatase, EC 4.99.1.3
   Co2+ + dihydrosirohydrochlorin => cobalt-precorrin 2 + 3 H+  (cytosol)
   Genes: 515619.16.peg.1766
   MetaNetX MNXR82402

32. sirohydrochlorin dehydrogenase (NAD), EC 1.3.1.76, 2.1.1.107
   dihydrosirohydrochlorin + NAD+ => H+ + NADH + sirohydrochlorin  (cytosol)
   Genes: 515619.6.758_1.peg or 515619.6.760_2.peg
   MetaNetX MNXR69898

33. sirohydrochlorin cobaltochelatase, irreversible, EC 4.99.1.3
   Co2+ + sirohydrochlorin => cobalt-precorrin 2 + H+  (cytosol)
   Genes: 515619.6.1674_3.peg
   MetaNetX MNXR85382

34. sirohydrochlorin ferrochelatase, EC 2.1.1.107, 1.3.1.76, 4.99.1.4
   Fe2+ + sirohydrochlorin => 3 H+ + Siroheme  (cytosol)
   Genes: 515619.16.peg.812
   MetaNetX MNXR69900